Cholesteryl Ester Storage Disease (SMP0120792, PW122053)

Organism: Rattus norvegicus
Category: Disease

Description
Lysosomal acid lipase deficiency (also known as LIPA deficiency or cholesteryl ester storage disease [CESD] or Wolman disease) is an autosomal recessive disorder caused by homozygous or compound heterozygous mutations in the LIPA gene (lysosomal acid lipase) on chromosome 10q24-q25. Wolman disease is an early-onset fulminant disorder of infancy with massive infiltration of the liver, spleen, and other organs by macrophages filled with cholesteryl esters and triglycerides. Death occurs early in life. CESD is a milder, later-onset disorder with primary hepatic involvement by macrophages engorged with cholesteryl esters. This slowly progressive visceral disease has a very wide spectrum of involvement ranging from early onset with severe cirrhosis to later onset of more slowly progressive hepatic disease with survival into adulthood.

Proteins
Phosphomevalonate kinase (Pmvk, Q5RK24); Diphosphomevalonate decarboxylase (Mvd, Q62967); Isopentenyl-diphosphate Delta-isomerase 1 (Idi1, Q5FVT3); Farnesyl pyrophosphate synthase (Fdps, Q6GT82); Acetyl-CoA acetyltransferase, cytosolic (Acat2, Q5XI22); Mevalonate kinase (Mvk, P17256); Lamin-B receptor (Lbr, O08984); Methylsterol monooxygenase 1 (Msmo1, O35532); Sterol-4-alpha-carboxylate 3-dehydrogenase, decarboxylating (Nsdhl, Q5PPL3); 3-keto-steroid reductase (Hsd17b7, Q62904); 3-beta-hydroxysteroid-Delta(8),Delta(7)-isomerase (Ebp, Q548M8); Lathosterol oxidase (Sc5d, Q9EQS5); 3-hydroxy-3-methylglutaryl-coenzyme A reductase (Hmgcr, Q6P2A6); Sterol O-acyltransferase 1 (Soat1, O70536); Lysosomal acid lipase/cholesteryl ester hydrolase (Lipa, Q64194); Squalene synthase (Fdft1, Q02769); Squalene monooxygenase (Sqle, Q4V8L3); Geranylgeranyl pyrophosphate synthase (Ggps1, Q6F596); Lanosterol synthase (Lss, Q62811); Delta(24)-sterol reductase (Dhcr24, Q5BQE6); Lanosterol 14-alpha demethylase (Cyp51a1, Q64549)

Metabolites
(S)-2,3-Epoxysqualene; (S)-5-Diphosphomevalonic acid; 24,25-Dihydrolanosterol; 3-Hydroxy-3-methylglutaryl-CoA; 3-Keto-4-methylzymosterol; 4,4-Dimethyl-5a-cholesta-8,24-dien-3-b-ol; 4,4-Dimethyl-5a-cholesta-8-en-3b-ol; 4,4-Dimethylcholesta-8,14,24-trienol; 4a-Methylzymosterol; 4a-Methylzymosterol-4-carboxylic acid; 5a-Cholest-8-en-3b-ol; 5a-Cholesta-7,24-dien-3b-ol; 7-Dehydrocholesterol; 7-Dehydrodesmosterol; 8-Dehydrocholesterol; Acetoacetyl-CoA; Acetyl-CoA; Adenosine diphosphate; Adenosine triphosphate; Carbon dioxide; Cholesterol; Cholesterol Ester; Coenzyme A; Desmosterol; Dimethylallylpyrophosphate; Farnesyl pyrophosphate; Fatty acid; Formic acid; Geranyl-PP; Isopentenyl pyrophosphate; Lanosterol; Lathosterol; Mevalonic acid; Mevalonic acid-5P; NADP; NADPH; Oxygen; Phosphate; Pyrophosphate; Squalene; Vitamin D3; Water; Zymosterol intermediate 2

Reactions
1. 2 Acetyl-CoA <=> Acetoacetyl-CoA + Coenzyme A; catalysed by Acetyl-CoA acetyltransferase, cytosolic (Acat2); EC 2.3.1.9; in Cytoplasm
2. Water + Acetoacetyl-CoA + Acetyl-CoA => 3-Hydroxy-3-methylglutaryl-CoA + Coenzyme A; in Cytoplasm
3. 3-Hydroxy-3-methylglutaryl-CoA + NADPH => NADP + Mevalonic acid + Coenzyme A; catalysed by 3-hydroxy-3-methylglutaryl-coenzyme A reductase (Hmgcr); EC 1.1.1.34; in Endoplasmic Reticulum
4. Adenosine triphosphate + Mevalonic acid => Mevalonic acid-5P + Adenosine diphosphate; catalysed by Mevalonate kinase (Mvk); EC 2.7.1.36; in Cytoplasm
5. Adenosine triphosphate + Mevalonic acid-5P => (S)-5-Diphosphomevalonic acid + Adenosine diphosphate; catalysed by Phosphomevalonate kinase (Pmvk); EC 2.7.4.2; in Peroxisome
6. Adenosine triphosphate + (S)-5-Diphosphomevalonic acid => Carbon dioxide + Isopentenyl pyrophosphate + Adenosine diphosphate + Phosphate; catalysed by Diphosphomevalonate decarboxylase (Mvd); EC 4.1.1.33; in Cytoplasm
7. Isopentenyl pyrophosphate <=> Dimethylallylpyrophosphate; catalysed by Isopentenyl-diphosphate Delta-isomerase 1 (Idi1); EC 5.3.3.2; in Peroxisome
8. Dimethylallylpyrophosphate + Isopentenyl pyrophosphate => Geranyl-PP + Pyrophosphate; catalysed by Farnesyl pyrophosphate synthase (Fdps), Geranylgeranyl pyrophosphate synthase (Ggps1); in Cytoplasm
9. Isopentenyl pyrophosphate + Geranyl-PP => Farnesyl pyrophosphate + Pyrophosphate; catalysed by Farnesyl pyrophosphate synthase (Fdps), Geranylgeranyl pyrophosphate synthase (Ggps1); in Cytoplasm
10. 2 Farnesyl pyrophosphate + NADPH => Squalene + 2 Pyrophosphate + NADP; catalysed by Squalene synthase (Fdft1); EC 2.5.1.21; in Endoplasmic Reticulum Membrane
11. Oxygen + Squalene + NADPH => Water + (S)-2,3-Epoxysqualene + NADP; catalysed by Squalene monooxygenase (Sqle); EC 1.14.13.132; in Endoplasmic Reticulum Membrane
12. (S)-2,3-Epoxysqualene => Lanosterol; catalysed by Lanosterol synthase (Lss); EC 5.4.99.7; in Cytoplasm
13. Lanosterol + NADPH <=> 24,25-Dihydrolanosterol + NADP; catalysed by Delta(24)-sterol reductase (Dhcr24); EC 1.3.1.72; in Endoplasmic Reticulum Membrane
14. Lanosterol + 3 Oxygen + 3 NADPH => 4 Water + Formic acid + 4,4-Dimethylcholesta-8,14,24-trienol + 3 NADP; catalysed by Lanosterol 14-alpha demethylase (Cyp51a1); EC 1.14.13.70; in Endoplasmic Reticulum Membrane
15. NADPH + 4,4-Dimethylcholesta-8,14,24-trienol => 4,4-Dimethyl-5a-cholesta-8,24-dien-3-b-ol + NADP; catalysed by Lamin-B receptor (Lbr); EC 1.3.1.70; in Endoplasmic Reticulum Membrane
16. 4,4-Dimethyl-5a-cholesta-8,24-dien-3-b-ol + NADPH => 4,4-Dimethyl-5a-cholesta-8-en-3b-ol + NADP; catalysed by Delta(24)-sterol reductase (Dhcr24); EC 1.3.1.72; in Endoplasmic Reticulum Membrane
17. 4,4-Dimethyl-5a-cholesta-8,24-dien-3-b-ol + 3 Oxygen + 3 NADPH => 4 Water + 4a-Methylzymosterol-4-carboxylic acid + 3 NADP; catalysed by Methylsterol monooxygenase 1 (Msmo1); EC 1.14.13.72; in Endoplasmic Reticulum Membrane
18. 4a-Methylzymosterol-4-carboxylic acid + NADP => Carbon dioxide + NADPH + 3-Keto-4-methylzymosterol; catalysed by Sterol-4-alpha-carboxylate 3-dehydrogenase, decarboxylating (Nsdhl); EC 1.1.1.170; in Endoplasmic Reticulum Membrane
19. NADPH + 3-Keto-4-methylzymosterol => 4a-Methylzymosterol + NADP; catalysed by 3-keto-steroid reductase (Hsd17b7); in Endoplasmic Reticulum Membrane
20. 4a-Methylzymosterol => Zymosterol intermediate 2; spontaneous; in Cytoplasm
21. Zymosterol intermediate 2 => 5a-Cholesta-7,24-dien-3b-ol; catalysed by 3-beta-hydroxysteroid-Delta(8),Delta(7)-isomerase (Ebp); EC 5.3.3.5; in Endoplasmic Reticulum Membrane
22. 5a-Cholesta-7,24-dien-3b-ol + NADPH <=> Lathosterol + NADP; catalysed by Delta(24)-sterol reductase (Dhcr24); EC 1.3.1.72; in Endoplasmic Reticulum Membrane
23. Lathosterol => 5a-Cholest-8-en-3b-ol; catalysed by 3-beta-hydroxysteroid-Delta(8),Delta(7)-isomerase (Ebp); EC 5.3.3.5; in Endoplasmic Reticulum Membrane
24. Oxygen + Lathosterol + NADPH <=> 2 Water + 7-Dehydrocholesterol + NADP; catalysed by Lathosterol oxidase (Sc5d); EC 1.14.21.6; in Endoplasmic Reticulum Membrane
25. NADPH + 7-Dehydrocholesterol => Cholesterol + NADP; catalysed by 3-beta-hydroxysteroid-Delta(8),Delta(7)-isomerase (Ebp); EC 5.3.3.5; in Endoplasmic Reticulum Membrane
26. Cholesterol + Fatty acid => Water + Cholesterol Ester; catalysed by Lysosomal acid lipase/cholesteryl ester hydrolase (Lipa), Sterol O-acyltransferase 1 (Soat1) in Peroxisome; EC 2.3.1.26; in Lysosome
27. 7-Dehydrocholesterol => Vitamin D3; spontaneous; in Cytoplasm
28. 7-Dehydrocholesterol => 8-Dehydrocholesterol; spontaneous; in Cytoplasm
29. 5a-Cholesta-7,24-dien-3b-ol => 7-Dehydrodesmosterol; in Cytoplasm
30. 7-Dehydrodesmosterol + NADPH <=> 7-Dehydrocholesterol + NADP; catalysed by Delta(24)-sterol reductase (Dhcr24); EC 1.3.1.72; in Endoplasmic Reticulum Membrane
31. 7-Dehydrodesmosterol => Desmosterol; in Cytoplasm
32. Desmosterol + NADPH <=> Cholesterol + NADP; catalysed by Delta(24)-sterol reductase (Dhcr24); EC 1.3.1.72; in Endoplasmic Reticulum Membrane
33. Zymosterol intermediate 2 + NADPH => 5a-Cholest-8-en-3b-ol + NADP; catalysed by Delta(24)-sterol reductase (Dhcr24); EC 1.3.1.72; in Endoplasmic Reticulum Membrane

Linked pathways
Butyrate Metabolism (SMP0000073) via Acetoacetyl-CoA; Valine, Leucine, and Isoleucine Degradation (SMP0000032) via Acetyl-CoA; Bile Acid Biosynthesis (SMP0000035) via Cholesterol; Fatty Acid Metabolism (SMP0000051) via Acetyl-CoA; Tryptophan Metabolism (SMP0000063) via Acetyl-CoA; Pyruvate Metabolism (SMP0000060) via Acetoacetyl-CoA, Acetyl-CoA; Steroidogenesis (SMP0000130) via Cholesterol